Pathway: Homologous recombination - Ischnura elegans (blue-tailed damselfly)
KEGG pathway iel03440
Organism: Ischnura elegans (blue-tailed damselfly) (Eukaryotes > Animals > Insects > other Insecta)
The steps and any description are KEGG's general ones. This genome's genes are matched to them by orthology.
Class: Genetic Information Processing > Replication and repair

Homologous recombination (HR) is essential for the accurate repair of DNA double-strand breaks (DSBs), potentially lethal lesions. HR takes place in the late S-G2 phase of the cell cycle and involves the generation of a single-stranded region of DNA, followed by strand invasion, formation of a Holliday junction, DNA synthesis using the intact strand as a template, branch migration and resolution. It is investigated that RecA/Rad51 family proteins play a central role. The breast cancer susceptibility protein Brca2 and the RecQ helicase BLM (Bloom syndrome mutated) are tumor suppressors that maintain genome integrity, at least in part, through HR.

Interactions and regulation (reference wiring, genes placed by orthology)
* Key: -> activation, -| inhibition, => induced expression, =| repressed expression, --- binding, -+- dissociation, ..> indirect effect, -/- lost interaction, ... state change.
* rad50 --- mre11
* 124169294 [BABAM] --- 124168954 [BRE]; 124166771 [BRCC3]; 124155706 [FAM175A]

Genes
* mtSSB (124161878): single-stranded DNA-binding protein, mitochondrial [K03111]
* rad50 (124160243): DNA repair protein RAD50 [K10866; EC 3.6.-.-]
* mre11 (124166548): double-strand break repair protein MRE11 isoform X1 [K10865]
* 124170798: serine-protein kinase ATM [K04728; EC 2.7.11.1]
* 124155807: Fanconi anemia group J protein homolog [K15362; EC 5.6.2.3]
* 124155706: BRISC complex subunit Abraxas 2-like isoform X1 [K20774]
* 124169294: BRISC and BRCA1-A complex member 1-like isoform X1 [K20776]
* 124168954: BRISC and BRCA1-A complex member 2-like [K12173]
* 124166771: lys-63-specific deubiquitinase BRCC36-like [K11864; EC 3.4.19.-]
* 124162061: synaptonemal complex protein 3-like [K19528]
* RPA1 (124156000): replication protein A 70 kDa DNA-binding subunit [K07466]
* RPA2 (124169596): replication protein A 32 kDa subunit [K10739]
* 124159519: uncharacterized protein LOC124159519 [K10740]
* spn-A (124168001): DNA repair protein RAD51 homolog A [K04482]
* 124167129: DNA repair protein RAD51 homolog 3-like isoform X1 [K10870]
* Rad51D (124158841): DNA repair protein RAD51 homolog 4-like isoform X1 [K10871]
* Xrcc2 (124168897): DNA repair protein XRCC2 [K10879]
* spn-B (124157387): DNA repair protein XRCC3 [K10880]
* okr (124166872): DNA repair and recombination protein RAD54-like [K10875; EC 5.6.2.-]
* 124163862: DNA repair and recombination protein RAD54B-like isoform X1 [K10877; EC 5.6.2.-]
* PolD1 (124161927): DNA polymerase delta catalytic subunit [K02327; EC 2.7.7.7]
* PolD2 (124156614): DNA polymerase delta subunit 2 [K02328]
* LOC124153574 (124153574): DNA polymerase delta subunit 3-like [K03504]
* LOC124153438 (124153438): DNA polymerase delta subunit 4-like [K03505]
* Blm (124157656): Bloom syndrome protein homolog isoform X1 [K10901; EC 5.6.2.4]
* Top3alpha (124167853): DNA topoisomerase 3-alpha isoform X1 [K03165; EC 5.6.2.1]
* Top3beta (124162306): DNA topoisomerase 3-beta-1 [K03165; EC 5.6.2.1]
* mus81 (124160902): crossover junction endonuclease MUS81 isoform X1 [K08991; EC 3.1.22.-]
* mms4 (124164034): crossover junction endonuclease EME1 isoform X1 [K10882; EC 3.1.22.-]
